IMP biosynthesis via de novo pathway in Muntiacus reevesi

Class: Purine metabolism. Proteins placed by automatic annotation (unreviewed entries).

Sub-pathway: 5-amino-1-(5-phospho-D-ribosyl)imidazole from N(2)-formyl-N(1)-(5-phospho-D-ribosyl)glycinamide
Step 2 of 2: phosphoribosylformylglycinamidine cyclo-ligase (EC 6.3.3.1); phosphoribosylamine--glycine ligase (EC 6.3.4.13); phosphoribosylglycinamide formyltransferase 1 (EC 2.1.2.2). Genes: FD755_021863 (A0A5N3W2P5)
  2-formamido-N(1)-(5-O-phospho-beta-D-ribosyl)acetamidine + ATP = 5-amino-1-(5-phospho-beta-D-ribosyl)imidazole + ADP + phosphate + H(+) [RHEA:23032]
  5-phospho-beta-D-ribosylamine + glycine + ATP = N(1)-(5-phospho-beta-D-ribosyl)glycinamide + ADP + phosphate + H(+) [RHEA:17453]
  N(1)-(5-phospho-beta-D-ribosyl)glycinamide + (6R)-10-formyltetrahydrofolate = N(2)-formyl-N(1)-(5-phospho-beta-D-ribosyl)glycinamide + (6S)-5,6,7,8-tetrahydrofolate + H(+) [RHEA:15053]

Sub-pathway: 5-amino-1-(5-phospho-D-ribosyl)imidazole-4-carboxamide from 5-amino-1-(5-phospho-D-ribosyl)imidazole-4-carboxylate
Step 1 of 2: phosphoribosylaminoimidazolesuccinocarboxamide synthase (EC 6.3.2.6); phosphoribosylaminoimidazole carboxylase (EC 4.1.1.21). Genes: FD755_022909 (A0A5N3VYT5)
  5-amino-1-(5-phospho-D-ribosyl)imidazole-4-carboxylate + L-aspartate + ATP = (2S)-2-[5-amino-1-(5-phospho-beta-D-ribosyl)imidazole-4-carboxamido]succinate + ADP + phosphate + 2 H(+) [RHEA:22628]
  5-amino-1-(5-phospho-D-ribosyl)imidazole-4-carboxylate + H(+) = 5-amino-1-(5-phospho-beta-D-ribosyl)imidazole + CO2 [RHEA:10792]
Step 2 of 2: adenylosuccinate lyase (EC 4.3.2.2). Genes: FD755_003176 (A0A5J5NC31)
  N(6)-(1,2-dicarboxyethyl)-AMP = fumarate + AMP [RHEA:16853]
  (2S)-2-[5-amino-1-(5-phospho-beta-D-ribosyl)imidazole-4-carboxamido]succinate = 5-amino-1-(5-phospho-beta-D-ribosyl)imidazole-4-carboxamide + fumarate [RHEA:23920]

Sub-pathway: IMP from 5-formamido-1-(5-phospho-D-ribosyl)imidazole-4-carboxamide
Step 1 of 1: IMP cyclohydrolase (EC 3.5.4.10); phosphoribosylaminoimidazolecarboxamide formyltransferase (EC 2.1.2.3). Genes: FD755_008660 (A0A5J5MKJ7)
  IMP + H2O = 5-formamido-1-(5-phospho-D-ribosyl)imidazole-4-carboxamide [RHEA:18445]
  (6R)-10-formyltetrahydrofolate + 5-amino-1-(5-phospho-beta-D-ribosyl)imidazole-4-carboxamide = 5-formamido-1-(5-phospho-D-ribosyl)imidazole-4-carboxamide + (6S)-5,6,7,8-tetrahydrofolate [RHEA:22192]
  10-formyldihydrofolate + 5-amino-1-(5-phospho-beta-D-ribosyl)imidazole-4-carboxamide = 5-formamido-1-(5-phospho-D-ribosyl)imidazole-4-carboxamide + 7,8-dihydrofolate [RHEA:59144]

Sub-pathway: N(1)-(5-phospho-D-ribosyl)glycinamide from 5-phospho-alpha-D-ribose 1-diphosphate
Step 1 of 2: amidophosphoribosyltransferase (EC 2.4.2.14). Genes: FD755_023058 (A0A5N3VZ99)
  5-phospho-beta-D-ribosylamine + L-glutamate + diphosphate = 5-phospho-alpha-D-ribose 1-diphosphate + L-glutamine + H2O [RHEA:14905]

Not placed at a step:
Other members. Genes: FD755_020962 (A0A5N3X3C4)
